Phenylacetate degradation in Roseateles puraquae

Class: Aromatic compound metabolism. Proteins placed by automatic annotation (unreviewed entries).

Member: phenylacetate--CoA ligase (EC 6.2.1.30). Genes: paaF (CDO81_11840, A0A254N7B7)
  2-phenylacetate + ATP + CoA = phenylacetyl-CoA + AMP + diphosphate [RHEA:20956]
